Organism: Glycine max
Source: MapMan bin assignment (MapMan store resource 533)

Genes assigned to this bin (2):
- LOC100780414 (FHA domain-containing protein DDL)
- LOC100812104 (FHA domain-containing protein DDL)

MapMan bin: RNA processing > mRNA silencing > miRNA pathway > miRNA biogenesis > pri-miRNA-DCL1 association factor (DAWDLE)
Identifier: 16.5.2.1.5
Parent bin: RNA processing > mRNA silencing > miRNA pathway > miRNA biogenesis
